L-methionine biosynthesis via de novo pathway in Mesorhizobium alhagi CCNWXJ12-2

Class: Amino-acid biosynthesis. Proteins placed by automatic annotation (unreviewed entries).

Sub-pathway: L-homocysteine from O-succinyl-L-homoserine
Step 1 of 1. Genes: metZ (MAXJ12_10750, H0HPS0)
  O-succinyl-L-homoserine + hydrogen sulfide = L-homocysteine + succinate [RHEA:27826]

Sub-pathway: L-homoserine from L-aspartate
Step 1 of 3: aspartate kinase (EC 2.7.2.4). Genes: MAXJ12_07564 (H0HMZ6)
  L-aspartate + ATP = 4-phospho-L-aspartate + ADP [RHEA:23776]
Step 2 of 3: aspartate-semialdehyde dehydrogenase (EC 1.2.1.11). Genes: asd (MAXJ12_04072, H0HL04)
  L-aspartate 4-semialdehyde + phosphate + NADP(+) = 4-phospho-L-aspartate + NADPH + H(+) [RHEA:24284]

Sub-pathway: L-methionine from L-homocysteine (MetH route)
Step 1 of 1: methionine synthase (EC 2.1.1.13). Genes: metH (MAXJ12_24077, H0HX96)
  (6S)-5-methyl-5,6,7,8-tetrahydrofolate + L-homocysteine = (6S)-5,6,7,8-tetrahydrofolate + L-methionine [RHEA:11172]

Sub-pathway: O-acetyl-L-homoserine from L-homoserine
Step 1 of 1: homoserine O-acetyltransferase (EC 2.3.1.31). Genes: metAA (MAXJ12_06977, H0HMN1)
  L-homoserine + acetyl-CoA = O-acetyl-L-homoserine + CoA [RHEA:13701]

Not placed at a step:
Other members. Genes: MAXJ12_22636 (H0HWG7), MAXJ12_32144 (H0I1T9)
